# Tryptophan metabolism - Paracoccus tegillarcae
KEGG pathway paro00380
Organism: Paracoccus tegillarcae (Prokaryotes > Bacteria > Alphaproteobacteria > Paracoccus)
Derived from the reference map by orthology, which does not show that the pathway is active here.
Class: Metabolism > Amino acid metabolism

Reactions:
L-Tryptophan => L-Formylkynurenine. L-Tryptophan + Oxygen <=> L-Formylkynurenine (R00678, EC 1.13.11.11). Catalysed by tryptophan 2,3-dioxygenase: kynA (CUV01_10695).
3-Hydroxy-L-kynurenine => 3-Hydroxyanthranilate. 3-Hydroxy-L-kynurenine + H2O <=> 3-Hydroxyanthranilate + L-Alanine (R02668, EC 3.7.1.3). Catalysed by kynureninase: kynU (CUV01_10635).
3-Hydroxyanthranilate => 2-Amino-3-carboxymuconate semialdehyde. 3-Hydroxyanthranilate + Oxygen <=> 2-Amino-3-carboxymuconate semialdehyde (R02665, EC 1.13.11.6). Catalysed by 3-hydroxyanthranilate 3,4-dioxygenase: CUV01_02435.
5-Hydroxy-L-tryptophan => Serotonin. 5-Hydroxy-L-tryptophan <=> Serotonin + CO2 (R02701, EC 4.1.1.28). Catalysed by aromatic-L-amino-acid/L-tryptophan decarboxylase: CUV01_13295.
L-Tryptophan => Tryptamine. L-Tryptophan <=> Tryptamine + CO2 (R00685, EC 4.1.1.105, 4.1.1.28). Catalysed by aromatic-L-amino-acid/L-tryptophan decarboxylase: CUV01_13295.
3-Hydroxyanthranilate => Cinnavalininate. 2 3-Hydroxyanthranilate + 4 Oxygen <=> Cinnavalininate + 2 Superoxide + 2 Hydrogen peroxide + 2 H+ (R02670, EC 1.11.1.21). Catalysed by catalase-peroxidase: katG (CUV01_05905).
Indole-3-acetaldehyde => Indole-3-acetate. Indole-3-acetaldehyde + NAD+ + H2O <=> Indole-3-acetate + NADH + H+ (R02678, EC 1.2.1.3). Catalysed by aldehyde dehydrogenase (NAD+): CUV01_02910, CUV01_04645, CUV01_18220.
3-Indoleacetonitrile => (Indol-3-yl)acetamide. (Indol-3-yl)acetamide <=> 3-Indoleacetonitrile + H2O (R04020, EC 4.2.1.84). Catalysed by nitrile hydratase subunit alpha: nthA (CUV01_02885); nitrile hydratase subunit beta: nthB (CUV01_02880).
L-Formylkynurenine => Formylanthranilate. L-Formylkynurenine + H2O <=> Formylanthranilate + L-Alanine (R03936, EC 3.7.1.3). Catalysed by kynureninase: kynU.
L-Kynurenine => Anthranilate. L-Kynurenine + H2O <=> Anthranilate + L-Alanine (R00987, EC 3.7.1.3). Catalysed by kynureninase: kynU.
2-Oxoadipate => Glutaryl-CoA. 2-Oxoadipate + CoA + NAD+ <=> Glutaryl-CoA + CO2 + NADH + H+ (R01933, EC 1.2.1.-). Catalysed by dihydrolipoyl dehydrogenase: lpdA (CUV01_00570), lpdA (CUV01_17790), lpdA (CUV01_18525); 2-oxoglutarate dehydrogenase E2 component (dihydrolipoamide succinyltransferase): CUV01_17770.
Glutaryl-CoA => Crotonoyl-CoA. Glutaryl-CoA + Electron-transferring flavoprotein <=> Crotonoyl-CoA + Reduced electron-transferring flavoprotein + CO2 (R02488, EC 1.3.8.6). Catalysed by glutaryl-CoA dehydrogenase: CUV01_11205, CUV01_12995.
Crotonoyl-CoA => (S)-3-Hydroxybutanoyl-CoA. (S)-3-Hydroxybutanoyl-CoA <=> Crotonoyl-CoA + H2O (R03026, EC 4.2.1.17). Catalysed by 3-hydroxyacyl-CoA dehydrogenase / enoyl-CoA hydratase / 3-hydroxybutyryl-CoA epimerase: CUV01_12270.
(S)-3-Hydroxybutanoyl-CoA => Acetoacetyl-CoA. (S)-3-Hydroxybutanoyl-CoA + NAD+ <=> Acetoacetyl-CoA + NADH + H+ (R01975, EC 1.1.1.35). Catalysed by 3-hydroxyacyl-CoA dehydrogenase / enoyl-CoA hydratase / 3-hydroxybutyryl-CoA epimerase: CUV01_12270.
Acetoacetyl-CoA => Acetyl-CoA. 2 Acetyl-CoA <=> CoA + Acetoacetyl-CoA (R00238, EC 2.3.1.9). Catalysed by acetyl-CoA C-acetyltransferase: CUV01_06950, CUV01_07955, CUV01_09400, CUV01_12275, CUV01_18545.
5-Hydroxykynurenine => 5-Hydroxykynurenamine. 5-Hydroxykynurenamine + CO2 <=> 5-Hydroxykynurenine (R04909, EC 4.1.1.28). Catalysed by aromatic-L-amino-acid/L-tryptophan decarboxylase: CUV01_13295.
5-Hydroxyindoleacetaldehyde => 5-Hydroxyindoleacetate. 5-Hydroxyindoleacetaldehyde + NAD+ + H2O <=> 5-Hydroxyindoleacetate + H+ + NADH (R04903, EC 1.2.1.3). Catalysed by aldehyde dehydrogenase (NAD+): CUV01_02910, CUV01_04645, CUV01_18220.
